Methylglyoxal degradation in Pollutimonas thiosulfatoxidans

Class: Secondary metabolite metabolism. Proteins placed by automatic annotation (unreviewed entries).

Sub-pathway: (R)-lactate from methylglyoxal
Step 1 of 2: lactoylglutathione lyase (EC 4.4.1.5). Genes: gloA (CKA81_09560, A0A410GCR8)
  (R)-S-lactoylglutathione = methylglyoxal + glutathione [RHEA:19069]
Step 2 of 2: hydroxyacylglutathione hydrolase (EC 3.1.2.6). Genes: gloB (CKA81_10590, A0A410GD64)
  an S-(2-hydroxyacyl)glutathione + H2O = a 2-hydroxy carboxylate + glutathione + H(+) [RHEA:21864]
